# Biosynthesis of various antibiotics - Candidatus Electrothrix scaldis
KEGG pathway esd00998
Organism: Candidatus Electrothrix scaldis (Prokaryotes > Bacteria > Thermodesulfobacteriota > Electrothrix)
The steps and any description are KEGG's general ones. This genome's genes are matched to them by orthology.
Class: Metabolism > Biosynthesis of other secondary metabolites

Reactions:
* Anthraniloyl-CoA => 2-Methylquinolin-4-ol. Anthraniloyl-CoA + 2 Malonyl-CoA <=> 2-Methylquinolin-4-ol + 3 CO2 + 3 CoA (R12049, EC 2.3.1.-). Catalysed by acyl carrier protein: SD837_02270, SD837_02325, SD837_02890, SD837_03125, SD837_03155, acpP (SD837_03700).
* Phosphoenolpyruvate <=> 3-Phosphonopyruvate (R00661, EC 5.4.2.9). Catalysed by phosphoenolpyruvate phosphomutase / 2-hydroxyethylphosphonate cytidylyltransferase: aepX (SD837_15215).
* 3-Phosphonopyruvate => Phosphonoacetaldehyde. 3-Phosphonopyruvate <=> Phosphonoacetaldehyde + CO2 (R04053, EC 4.1.1.82). Catalysed by phosphonopyruvate decarboxylase: aepY (SD837_15210).
* 2-Hydroxyethylphosphonate => Cytidine 5'-{[hydroxy(2-hydroxyethyl)phosphonoyl]phosphate}. 2-Hydroxyethylphosphonate + CTP <=> Cytidine 5'-{[hydroxy(2-hydroxyethyl)phosphonoyl]phosphate} + Diphosphate (R12498, EC 2.7.7.104). Catalysed by phosphoenolpyruvate phosphomutase / 2-hydroxyethylphosphonate cytidylyltransferase: aepX.
